# RNA processing > RNA decay > deadenylation-dependent mechanism > mRNA deadenylation

Organism: Cyanidioschyzon merolae
Source: MapMan bin assignment (Mercator4 X4, Ensembl Plants 39)

RNA processing > RNA decay > deadenylation-dependent mechanism > mRNA deadenylation > CCR4-NOT complex (5):
- CYME_CML135C (probable CCR4-NOT transcription complex, subunit 3)
- CYME_CMJ013C (similar to CCR4-NOT transcription complex, subunit 2; NOT2)
- CYME_CMJ074C (probable carbon catabolite repressor Ccr4p)
- CYME_CMM335C (similar to CCR4-NOT transcription complex, subunit 4)
- CYME_CMF162C (similar to general negative regulator of transcription cdc39)

Identifier: 16.8.3.1
Parent bin: RNA processing > RNA decay > deadenylation-dependent mechanism
Child terms with annotated genes: RNA processing > RNA decay > deadenylation-dependent mechanism > mRNA deadenylation > CCR4-NOT complex (5)
